Pathway: Ubiquinone and other terpenoid-quinone biosynthesis - Yersinia ruckeri YRB
KEGG pathway yru00130
Organism: Yersinia ruckeri YRB (Prokaryotes > Bacteria > Enterobacteria > Yersinia)
Genes are placed on KEGG's reference pathway by orthology. The organism may not use every step.
Class: Metabolism > Metabolism of cofactors and vitamins

Ubiquinone (UQ), also called coenzyme Q, and plastoquinone (PQ) are electron carriers in oxidative phosphorylation and photosynthesis, respectively. The quinoid nucleus of ubiquinone is derived from the shikimate pathway; 4-hydroxybenzoate is directly formed from chorismate in bacteria, while it can be formed from either chorismate or tyrosine in yeast. The following biosynthesis of terpenoid moiety involves reactions of prenylation, decarboxylation, and three hydroxylations alternating with three methylations. The order of these reactions are somewhat different between bacteria and yeast. Phylloquinone (vitamin K1), menaquinone (vitamin K2), and tocopherol (vitamin E) are fat-soluble vitamins. Phylloquinone is a compound present in all photosynthetic plants serving as a cofactor for photosystem I-mediated electron transport. Menaquinone is an obligatory component of the electron-transfer pathway in bacteria.

## Menaquinone biosynthesis, chorismate (+ polyprenyl-PP) => menaquinol (module M00116, complete in this genome)
1) Chorismate <=> Isochorismate (R01717, EC 5.4.4.2). Catalysed by isochorismate synthase: BD65_1341; menaquinone-specific isochorismate synthase: menF (BD65_832).
2) Isochorismate => 2-Succinyl-5-enolpyruvyl-6-hydroxy-3-cyclohexene-1-carboxylate. Isochorismate + 2-Oxoglutarate <=> 2-Succinyl-5-enolpyruvyl-6-hydroxy-3-cyclohexene-1-carboxylate + CO2 (R08165, EC 2.2.1.9). Catalysed by 2-succinyl-5-enolpyruvyl-6-hydroxy-3-cyclohexene-1-carboxylate synthase: menD (BD65_831).
3) 2-Succinyl-5-enolpyruvyl-6-hydroxy-3-cyclohexene-1-carboxylate => (1R,6R)-6-Hydroxy-2-succinylcyclohexa-2,4-diene-1-carboxylate. 2-Succinyl-5-enolpyruvyl-6-hydroxy-3-cyclohexene-1-carboxylate <=> (1R,6R)-6-Hydroxy-2-succinylcyclohexa-2,4-diene-1-carboxylate + Pyruvate (R08166, EC 4.2.99.20). Catalysed by 2-succinyl-6-hydroxy-2,4-cyclohexadiene-1-carboxylate synthase: menH (BD65_830).
4) (1R,6R)-6-Hydroxy-2-succinylcyclohexa-2,4-diene-1-carboxylate => 2-Succinylbenzoate. 2-Succinylbenzoate + H2O <=> (1R,6R)-6-Hydroxy-2-succinylcyclohexa-2,4-diene-1-carboxylate (R04031, EC 4.2.1.113). Catalysed by o-succinylbenzoate synthase: menC (BD65_828).
5) 2-Succinylbenzoate => 2-Succinylbenzoyl-CoA. ATP + 2-Succinylbenzoate + CoA <=> AMP + Diphosphate + 2-Succinylbenzoyl-CoA (R04030, EC 6.2.1.26). Catalysed by o-succinylbenzoate---CoA ligase: menE (BD65_827).
6) 2-Succinylbenzoyl-CoA <=> 1,4-Dihydroxy-2-naphthoyl-CoA. 2-Succinylbenzoyl-CoA <=> 1,4-Dihydroxy-2-naphthoyl-CoA + H2O (R07263, EC 4.1.3.36). Catalysed by naphthoate synthase: menB (BD65_829).
7) 1,4-Dihydroxy-2-naphthoyl-CoA => 1,4-Dihydroxy-2-naphthoate. 1,4-Dihydroxy-2-naphthoyl-CoA + H2O <=> 1,4-Dihydroxy-2-naphthoate + CoA (R07262, EC 3.1.2.28). Catalysed by 1,4-dihydroxy-2-naphthoyl-CoA hydrolase: ydiI (BD65_461).
8) 1,4-Dihydroxy-2-naphthoate + all-trans-Polyprenyl diphosphate => Demethylmenaquinol. all-trans-Polyprenyl diphosphate + 1,4-Dihydroxy-2-naphthoate <=> Demethylmenaquinol + Diphosphate + CO2 (R10757, EC 2.5.1.74). Catalysed by 1,4-dihydroxy-2-naphthoate polyprenyltransferase: menA (BD65_1843).
9) Demethylmenaquinol => Menaquinol. Demethylmenaquinol + S-Adenosyl-L-methionine <=> Menaquinol + S-Adenosyl-L-homocysteine (R09736, EC 2.1.1.163). Catalysed by demethylmenaquinone methyltransferase / 2-methoxy-6-polyprenyl-1,4-benzoquinol methylase: ubiE (BD65_1689).

## Ubiquinone biosynthesis, prokaryotes, chorismate (+ polyprenyl-PP) => ubiquinol (module M00117, complete in this genome)
1) Chorismate <=> 4-Hydroxybenzoate. 4-Hydroxybenzoate + Pyruvate <=> Chorismate (R01302, EC 4.1.3.40). Catalysed by chorismate lyase: BD65_1586.
2) 4-Hydroxybenzoate + all-trans-Polyprenyl diphosphate => 4-Hydroxy-3-polyprenylbenzoate. all-trans-Polyprenyl diphosphate + 4-Hydroxybenzoate <=> 4-Hydroxy-3-polyprenylbenzoate + Diphosphate (R05000, EC 2.5.1.39). Catalysed by 4-hydroxybenzoate polyprenyltransferase: ubiA (BD65_1585).
3) 4-Hydroxy-3-polyprenylbenzoate => 2-Polyprenylphenol. 2-Polyprenylphenol + CO2 <=> 4-Hydroxy-3-polyprenylbenzoate (R04985, EC 4.1.1.98). Catalysed by 4-hydroxy-3-polyprenylbenzoate decarboxylase: BD65_1679; flavin prenyltransferase: BD65_870.
4) 2-Polyprenylphenol => 2-Polyprenyl-6-hydroxyphenol. 2-Polyprenylphenol + NADPH + H+ + Oxygen <=> 2-Polyprenyl-6-hydroxyphenol + NADP+ + H2O (R08768, EC 1.14.13.240). Catalysed by 2-polyprenylphenol 6-hydroxylase: BD65_1278.
5) 2-Polyprenyl-6-hydroxyphenol => 2-Polyprenyl-6-methoxyphenol. 2-Polyprenyl-6-hydroxyphenol + S-Adenosyl-L-methionine <=> 2-Polyprenyl-6-methoxyphenol + S-Adenosyl-L-homocysteine (R08769, EC 2.1.1.222). Catalysed by 2-polyprenyl-6-hydroxyphenyl methylase / 3-demethylubiquinone-9 3-methyltransferase: ubiG (BD65_814).
6) 2-Polyprenyl-6-methoxyphenol => 2-Methoxy-6-all-trans-polyprenyl-1,4-benzoquinol. 2-Polyprenyl-6-methoxyphenol + Oxygen <=> 2-Methoxy-6-all-trans-polyprenyl-1,4-benzoquinol + H2O (R12658, EC 1.14.13.-). Catalysed by 2-octaprenyl-6-methoxyphenol hydroxylase: ubiH (BD65_1279).
7) 2-Methoxy-6-all-trans-polyprenyl-1,4-benzoquinol => 5-Methoxy-2-methyl-3-(all-trans-polyprenyl)benzene-1,4-diol. S-Adenosyl-L-methionine + 2-Methoxy-6-all-trans-polyprenyl-1,4-benzoquinol <=> S-Adenosyl-L-homocysteine + 5-Methoxy-2-methyl-3-(all-trans-polyprenyl)benzene-1,4-diol (R09737, EC 2.1.1.201). Catalysed by demethylmenaquinone methyltransferase / 2-methoxy-6-polyprenyl-1,4-benzoquinol methylase: ubiE.
8) 5-Methoxy-2-methyl-3-(all-trans-polyprenyl)benzene-1,4-diol => 3-Demethylubiquinol. 5-Methoxy-2-methyl-3-(all-trans-polyprenyl)benzene-1,4-diol + Reduced acceptor + Oxygen <=> 3-Demethylubiquinol + Acceptor + H2O (R12067, EC 1.14.99.60). Catalysed by 3-demethoxyubiquinol 3-hydroxylase: BD65_2984.
9) 3-Demethylubiquinol => Ubiquinol. S-Adenosyl-L-methionine + 3-Demethylubiquinol <=> S-Adenosyl-L-homocysteine + Ubiquinol (R12657, EC 2.1.1.64). Catalysed by 2-polyprenyl-6-hydroxyphenyl methylase / 3-demethylubiquinone-9 3-methyltransferase: ubiG.

## Ubiquinone biosynthesis, O2-independent, prokaryotes, chorismate (+ polyprenyl-PP) => ubiquinol (module M00989, complete in this genome)
1) Chorismate <=> 4-Hydroxybenzoate. Reaction R01302 (BD65_1586), as in step 1 of module M00117.
2) 4-Hydroxybenzoate + all-trans-Polyprenyl diphosphate => 4-Hydroxy-3-polyprenylbenzoate. Reaction R05000 (ubiA), as in step 2 of module M00117.
3) 4-Hydroxy-3-polyprenylbenzoate => 2-Polyprenylphenol. Reaction R04985 (BD65_1679, BD65_870), as in step 3 of module M00117.
4) 2-Polyprenylphenol => 2-Polyprenyl-6-hydroxyphenol. 2-Polyprenylphenol + Prephenate + Acceptor <=> 2-Polyprenyl-6-hydroxyphenol + Phenylpyruvate + CO2 + Reduced acceptor (R13439, EC 1.97.1.15). Catalysed by 2-(all-trans-polyprenyl)phenol 6-hydroxylase (prephenate) UbiU: BD65_2366; 2-(all-trans-polyprenyl)phenol 6-hydroxylase (prephenate) UbiV: BD65_2365.
5) 2-Polyprenyl-6-hydroxyphenol => 2-Polyprenyl-6-methoxyphenol. Reaction R08769 (ubiG), as in step 5 of module M00117.
6) 2-Polyprenyl-6-methoxyphenol => 2-Methoxy-6-all-trans-polyprenyl-1,4-benzoquinol. 2-Polyprenyl-6-methoxyphenol + Prephenate + Acceptor <=> 2-Methoxy-6-all-trans-polyprenyl-1,4-benzoquinol + Phenylpyruvate + CO2 + Reduced acceptor (R13440, EC 1.97.1.15). Catalysed by 2-(all-trans-polyprenyl)phenol 6-hydroxylase (prephenate) UbiU: BD65_2366; 2-(all-trans-polyprenyl)phenol 6-hydroxylase (prephenate) UbiV: BD65_2365.
7) 2-Methoxy-6-all-trans-polyprenyl-1,4-benzoquinol => 5-Methoxy-2-methyl-3-(all-trans-polyprenyl)benzene-1,4-diol. Reaction R09737 (ubiE), as in step 7 of module M00117.
8) 5-Methoxy-2-methyl-3-(all-trans-polyprenyl)benzene-1,4-diol => 3-Demethylubiquinol. 5-Methoxy-2-methyl-3-(all-trans-polyprenyl)benzene-1,4-diol + Prephenate + Acceptor <=> 3-Demethylubiquinol + Phenylpyruvate + CO2 + Reduced acceptor (R13441, EC 1.97.1.15). Catalysed by 2-(all-trans-polyprenyl)phenol 6-hydroxylase (prephenate) UbiU: BD65_2366; 2-(all-trans-polyprenyl)phenol 6-hydroxylase (prephenate) UbiV: BD65_2365.
9) 3-Demethylubiquinol => Ubiquinol. Reaction R12657 (ubiG), as in step 9 of module M00117.

## Further reactions
Links 2-Polyprenyl-3-methyl-6-methoxy-1,4-benzoquinone and 2-Polyprenyl-3-methyl-5-hydroxy-6-methoxy-1,4-benzoquinone. 2-Polyprenyl-3-methyl-6-methoxy-1,4-benzoquinone + Reduced acceptor + Oxygen <=> 2-Polyprenyl-3-methyl-5-hydroxy-6-methoxy-1,4-benzoquinone + Acceptor + H2O (R08775, EC 1.14.13.-). Catalysed by 3-demethoxyubiquinol 3-hydroxylase: BD65_2984.
2-Polyprenyl-6-methoxyphenol + Oxygen <=> 2-Polyprenyl-6-methoxy-1,4-benzoquinone + H2O (R08773, EC 1.14.13.-). Catalysed by 2-octaprenyl-6-methoxyphenol hydroxylase: ubiH.
2-Polyprenyl-6-methoxy-1,4-benzoquinone + S-Adenosyl-L-methionine <=> 2-Polyprenyl-3-methyl-6-methoxy-1,4-benzoquinone + S-Adenosyl-L-homocysteine (R08774). Catalysed by demethylmenaquinone methyltransferase / 2-methoxy-6-polyprenyl-1,4-benzoquinol methylase: ubiE.

## Other genes on the map
BD65_2367: hypothetical protein [K24843]

## Compounds on the reference map, across all species
L-Tyrosine; 4-Hydroxybenzoate; p-Coumaroyl-CoA; Chorismate; Geranyl diphosphate; Geranylgeranyl diphosphate; Ubiquinol; trans-Cinnamate; Homogentisate; 4-Coumarate; Menaquinone; Isochorismate; 3-(4-Hydroxyphenyl)pyruvate; Phylloquinone; alpha-Tocopherol; gamma-Tocopherol; 2-Succinylbenzoate; 4-Hydroxybenzoyl-CoA; 2-Succinylbenzoyl-CoA; Phylloquinol; 1,4-Dihydroxy-2-naphthoate; (R)-3-(4-Hydroxyphenyl)lactate; 4-(beta-D-Glucosyloxy)benzoate; all-trans-Nonaprenyl diphosphate; Phytyl diphosphate; 2-Polyprenylphenol; (1R,6R)-6-Hydroxy-2-succinylcyclohexa-2,4-diene-1-carboxylate; Menaquinol; all-trans-Polyprenyl diphosphate; 4-Hydroxy-3-polyprenylbenzoate; Vitamin K1 epoxide; Spirodilactone; Geranylhydroquinone; 2-Phytyl-1,4-naphthoquinone; delta-Tocopherol; beta-Tocopherol; alpha-Tocotrienol; beta-Tocotrienol; gamma-Tocotrienol; delta-Tocotrienol; 1,4-Dihydroxy-2-naphthoyl-CoA; 2-Methyl-6-phytylquinol; 2,3-Dimethyl-5-phytylquinol; 2-Succinyl-5-enolpyruvyl-6-hydroxy-3-cyclohexene-1-carboxylate; Plastoquinol-9; Futalosine; Dehypoxanthine futalosine; Cyclic dehypoxanthine futalosine; 1,4-Dihydroxy-6-naphthoate; Shikonin; 2-Polyprenyl-6-hydroxyphenol; 2-Polyprenyl-6-methoxyphenol; 3,4-Dihydroxy-5-polyprenylbenzoate; 3-Methoxy-4-hydroxy-5-polyprenylbenzoate; 2-Methyl-6-solanyl-1,4-benzoquinol; Geranyl-hydroxybenzoate; 3''-Hydroxy-geranylhydroquinone; Deoxyshikonin; Dihydroechinofuran; Dihydroshikonofuran; Demethylmenaquinol; 2-Methoxy-6-all-trans-polyprenyl-1,4-benzoquinol; 5-Methoxy-2-methyl-3-(all-trans-polyprenyl)benzene-1,4-diol; 2,3-Epoxymenaquinone; 6-Geranylgeranyl-2-methylbenzene-1,4-diol; 6-Geranylgeranyl-2,3-dimethylbenzene-1,4-diol; 3-[(1-Carboxyvinyl)oxy]benzoate; 6-Amino-6-deoxyfutalosine; Demethylphylloquinol; 3-Demethylubiquinol; 2-Carboxy-1,4-naphthoquinone

## Modules complete in this genome
Menaquinone biosynthesis, chorismate (+ polyprenyl-PP) => menaquinol (M00116)
Ubiquinone biosynthesis, prokaryotes, chorismate (+ polyprenyl-PP) => ubiquinol (M00117)
Ubiquinone biosynthesis, O2-independent, prokaryotes, chorismate (+ polyprenyl-PP) => ubiquinol (M00989)

## Related pathways
Oxidative phosphorylation; Phenylalanine, tyrosine and tryptophan biosynthesis; Terpenoid backbone biosynthesis
